FREM3: predicted functional interactions
Reactome functional interaction network. Organism: Homo sapiens.

FREM3 has a predicted functional interaction (classifier score) with FRAS1 (0.89), FREM1 (0.94), FREM2 (0.89).